Ubiquinone biosynthesis in Acerihabitans arboris

Class: Cofactor biosynthesis. Proteins placed by automatic annotation (unreviewed entries).

Member: chorismate lyase (EC 4.1.3.40). Genes: ubiC (GRH90_20815, A0A845SQJ7)
  chorismate = 4-hydroxybenzoate + pyruvate [RHEA:16505]
Member: 4-hydroxybenzoate polyprenyltransferase (EC 2.5.1.39). Genes: ubiA (GRH90_20810, A0A845SW80)
  all-trans-octaprenyl diphosphate + 4-hydroxybenzoate = 4-hydroxy-3-(all-trans-octaprenyl)benzoate + diphosphate [RHEA:27782]
Member: 2-methoxy-6-polyprenyl-1,4-benzoquinol methylase (EC 2.1.1.201); demethylmenaquinone methyltransferase (EC 2.1.1.163). Genes: ubiE (GRH90_17500, A0A845SMB0)
  a 2-methoxy-6-(all-trans-polyprenyl)benzene-1,4-diol + S-adenosyl-L-methionine = a 5-methoxy-2-methyl-3-(all-trans-polyprenyl)benzene-1,4-diol + S-adenosyl-L-homocysteine + H(+) [RHEA:28286]
  a 2-demethylmenaquinol + S-adenosyl-L-methionine = a menaquinol + S-adenosyl-L-homocysteine + H(+) [RHEA:42640]
Member: 4-hydroxy-3-polyprenylbenzoate decarboxylase (EC 4.1.1.98). Genes: ubiD (GRH90_17460, A0A845SNM4)
  a 4-hydroxy-3-(all-trans-polyprenyl)benzoate + H(+) = a 2-(all-trans-polyprenyl)phenol + CO2 [RHEA:41680]
Member: 3-demethylubiquinol 3-O-methyltransferase (EC 2.1.1.64); 2-polyprenyl-6-hydroxyphenol methylase (EC 2.1.1.222). Genes: ubiG (GRH90_21250, A0A845SPH6)
  a 3-demethylubiquinol + S-adenosyl-L-methionine = a ubiquinol + S-adenosyl-L-homocysteine + H(+) [RHEA:44380]
  a 3-(all-trans-polyprenyl)benzene-1,2-diol + S-adenosyl-L-methionine = a 2-methoxy-6-(all-trans-polyprenyl)phenol + S-adenosyl-L-homocysteine + H(+) [RHEA:31411]
Other members. Genes: ubiU (GRH90_01170, A0A845S9G4), ubiT (GRH90_01165, A0A845SDB4), ubiV (GRH90_01175, A0A845SEM9), ubiF (GRH90_08115, A0A845SHC8), ubiB (GRH90_17490, A0A845SI11), ubiK (GRH90_12730, A0A845SM09), ubiH (GRH90_15605, A0A845SMH0), ubiJ (GRH90_17495, A0A845SPL2), ubiI (GRH90_15600, A0A845SSW1)
